# Nutrient uptake > metal homeostasis > iron > chelation-based strategy uptake > phytosiderophore biosynthesis > deoxymugineic acid synthase

Organism: Setaria viridis
Source: MapMan bin assignment (PLAZA 5.0)

Genes assigned to this bin (1):
- LOC117835953 (deoxymugineic acid synthase 1)

Identifier: 25.4.2.2.1.3
Parent bin: Nutrient uptake > metal homeostasis > iron > chelation-based strategy uptake > phytosiderophore biosynthesis
